Organism: Rattus norvegicus (translated from human by orthology)

Regulation collected from pathway and interaction resources:
- Myc (Myc proto-oncogene protein) activates [this gene product] [ACSN, Wang; PMID 15774466]
- Signalling regulators without a cited paper, each activates [this gene product]: Max [Wang]
- A0A0G2JSI8 regulates transcription of [this gene product] [HTRIdb; PMID 20610535]

Target: Ndufaf2
Identifier: A0A0G2JZF6